Serotonin HTR1 group and FOS pathway (part 2 of 5)
Canis familiaris pathway, WikiPathways WP722
This pathway was inferred from Homo sapiens pathway WP722.gpml (WP722_r141562) with a 87.0% conversion rate.
Classified as: serotonin signaling pathway

28. MAPKAPK2 modifies CREB1 (ProtModification MAPKAPK2 --+> CREB1; MedLine Reference 8887554:4 Sentence We show that MAPKAP kinase-2 phosphorylates CREB at Ser133 in vitro, that the FGF- or stress-induced activation of MAPKAP kinase-2 and phosphorylation of CREB and ATF-1 are prevented by similar concentrations of the specific p38 MAP kinase inhibitor SB 203580, and that MAPKAP kinase-2 is the only detectable SB 203580-sensitive CREB kinase in SK-N-MC cell extracts. CellLineName sk-n-mc Source Ariadne Pathways -------------------------------------------------------------------------------- MedLine Reference 10487749:1189 Sentence MK2 phosphorylates the nuclear transcription factors CREB (Tan et al. , 1996 ; Iordanov et al. , 1997 ), ATF-1 (Tan et al. , 1996 ) and SRF (Heidenreich et al. , 1999 ), indicating a role in transcriptional regulation. Journal EMBO Journal Reference v18 i18 p4969 (1999) Journal Link http://embojournal.npgjournals.com/cgi/content/full/18/18/4969 Source Ariadne Pathways -------------------------------------------------------------------------------- MedLine Reference 9422727:1245 Sentence Although it has been shown that MAPKAPK-2 phosphorylates CREB at Ser-133 in vitro ( 73 ), we did not observe an increase in phosphorylation of CREB by MAPKAPK-2 activated by OA HS. Journal J. Biol. Chem Journal Reference v273 i2 p749 (1998) Journal Link http://www.jbc.org/cgi/content/full/273/2/749 CellLineName 9L Source Ariadne Pathways -------------------------------------------------------------------------------- MedLine Reference 9139689:1033 Sentence One of the downstream targets of p38 is the MAPKAP kinase-2, which can activate the transcription factors CREB and ATF-1 ( 18 ) and phosphorylate heat-shock protein hsp27 ( 19 , 20 ). Journal J. Biol. Chem Journal Reference v272 i19 p12422 (1997) Journal Link http://www.jbc.org/cgi/content/full/272/19/12422 CellType pre B Source Ariadne Pathways -------------------------------------------------------------------------------- MedLine Reference 11123233:1259 Sentence Furthermore, activation of MAPKAP kinase 2 results in activation of the transcriptional factor CREB ( 44 ) as well as HSP27 in human cells and HSP25 in bovine and murine cells ( 4 , 17 ). Journal Heart Circul Journal Reference v280 i1 pH189 (2001) Journal Link http://ajpheart.physiology.org/cgi/content/full/280/1/H189 CellLineName P0 Source Ariadne Pathways -------------------------------------------------------------------------------- MedLine Reference 11907026:1240 Sentence In contrast to EGF or NGF , fibroblast growth factor (FGF )-induced CREB phosphorylation is mediated by MAPKAP kinase-2 ( 14 ) that lies immediately downstream from p38MAPK. Journal J. Biol. Chem Journal Reference v277 i21 p18710 (2002) Journal Link http://www.jbc.org/cgi/content/full/277/21/18710 Source Ariadne Pathways -------------------------------------------------------------------------------- MedLine Reference 12810757:1144 Sentence Therefore,
p90rsk2 and MAPKAP kinase-2 might be responsible for phosphorylation of CREB downstream from ERK and p38 MAPK, respectively. Journal Hypertension Journal Reference v42 i2 p177 (2003) Journal Link http://hyper.ahajournals.org/cgi/content/full/42/2/177 CellType macrophage Source Ariadne Pathways -------------------------------------------------------------------------------- MedLine Reference 9759836:1029 Sentence In addition, MAPKAPK-2, a downstream target for p38 MAPK, phosphorylates CREB in response to FGF and arsenite ( 33 ). Journal J. Immunol Journal Reference v161 i7 p3225 (1998) Journal Link http://www.jimmunol.org/cgi/content/full/161/7/3225 CellType myocyte Source Ariadne Pathways -------------------------------------------------------------------------------- MedLine Reference 11278709:1233 Sentence PKA , PKC , CaM kinase, CK2 , MAPKAP kinase-2, p60 S6K , and p90 RSK have been reported to phosphorylate CREB . Journal J. Biol. Chem Journal Reference v276 i17 p13858 (2001) Journal Link http://www.jbc.org/cgi/content/full/276/17/13858 Source Ariadne Pathways -------------------------------------------------------------------------------- MedLine Reference 11006268:1158 Sentence It has been reported that MAPKAP kinase-2 phosphorylates CREB in response to fibroblast growth factor in neuroblastoma cells ( 45 ). Journal J. Biol. Chem Journal Reference v275 i51 p40539 (2000) Journal Link http://www.jbc.org/cgi/content/full/275/51/40539 Source Ariadne Pathways; PMID 8887554, 9139689, 11123233, 11907026, 12810757, 8627578, 11278709, 11006268, 9422727, 10487749)
29. MAPKAPK2 modifies SRF
30. SRF binds ELK4 (Binding ELK4 ---- SRF; PMID 406657, 11846562, 11406578)
31. SRF binds FOS (PromoterBinding SRF --+> FOS; -------------------------------------------------------------------------------- Source Ariadne Pathways MedLine Reference 7854423:1 Sentence Here we show that the general transcription factor TFIIF is also a target for a transcriptional activator, namely serum response factor (SRF), which binds to the c-fos promoter. -------------------------------------------------------------------------------- Source Ariadne Pathways MedLine Reference 12788062:0 Sentence Serum stimulation leads to activation of the serum response factor (SRF)-mediated transcription of immediate-early genes such as c-fos via various signal transduction pathways. -------------------------------------------------------------------------------- Source Ariadne Pathways MedLine Reference 9813041:1 Sentence The transcription factors Elk-1 and Serum Response Factor are necessary for GH-stimulated transcription of c-fos through the Serum Response Element (SRE). -------------------------------------------------------------------------------- Source Ariadne Pathways MedLine Reference 9467416:2 Sentence The binding of SRF to SRE plays an integral role in c-fos transcription and may occur independently of the association of the ternary complex factors. -------------------------------------------------------------------------------- Source Ariadne Pathways MedLine Reference 9584171:8 Sentence Moreover, TFII-I can form in vivo protein-protein complexes with the c-fos upstream activators SRF, STAT1, and STAT3. -------------------------------------------------------------------------------- Source Ariadne Pathways MedLine Reference 8864058:3 Sentence SRF is hyperphosphorylated in senescent HDFs and fails to bind to the serum-response element in the c-fos promoter. -------------------------------------------------------------------------------- CellType fibroblast Source Ariadne Pathways MedLine Reference 8413226:4 Sentence Phosphorylation of serine 103 significantly enhances the affinity and rate with which SRF associates with its binding site, the serum response element,
within the c-fos promoter. -------------------------------------------------------------------------------- CellLineName PML-/ CellType promyelocyte Source Ariadne Pathways MedLine Reference 12622724:3 Sentence PML modulates SRF-mediated c-fos promoter activities upon addition of serum to cells or expression of constitutively active Rho family GTPases. -------------------------------------------------------------------------------- Tissue muscle Source Ariadne Pathways MedLine Reference 10642500:0 Sentence Serum response factor (SRF) is a key transcriptional activator of the c-fos gene and of muscle-specific gene expression. -------------------------------------------------------------------------------- CellLineName LEC Source Ariadne Pathways MedLine Reference 9570363:5 Sentence SRF may play an important role in the development of hepatocellular carcinoma in LEC rats by mediating the proto-oncogene c-fos induction.)
32. ELK1 binds SRF (Binding ELK1 ---- SRF; MedLine Reference 11245588:10383 Sentence The three MAP kinase pathways regulate AP-1 activity both by increasing the transcription of the jun and fos genes and by phosphorylation of newly synthesized AP-1 transcription complexes. c-Fos gene transcription is activated by the cooperative interaction of Elk-1 with the serum response factor (SRF). Journal Cell Phys Journal Reference v280 i4 pC719 Journal Link http://ajpcell.physiology.org/cgi/content/full/280/4/C719 -------------------------------------------------------------------------------- MedLine Reference 12600988:10161 Sentence First, it has been concluded from many transfection (permanent and transient) experiments that the serum response factor-ELK1 complex, likely also including the nearby AP-1 proteins, is required for the optimal transcriptional response to growth factors and to phorbol esters (TPA ). Journal J. Biol. Chem Journal Reference v278 i18 p15794 Journal Link http://www.jbc.org/cgi/content/full/278/18/15794 -------------------------------------------------------------------------------- MedLine Reference 10477597:10028 Sentence Also, they phosphorylate Elk1, which interacts with the serum response factor and participates in c- fos activation (reviewed in Refs. 18 and 19 ). Journal J. Immunol Journal Reference v163 i6 p3279 Journal Link http://www.jimmunol.org/cgi/content/full/163/6/3279 -------------------------------------------------------------------------------- MedLine Reference 131101359:11268 Sentence D. (1994) The transcription factors Elk-1 and serum response factor interact by direct protein-protein contacts mediated by a short region of Elk-1. Journal J. Neurochem Journal Reference v77 i1 p25 Journal Link http://www.blackwell-synergy.com/doi/full/10.1046/j.1471-4159.2001.00232.x -------------------------------------------------------------------------------- MedLine Reference 131104515:11133 Sentence We have designed and expressed a dominant-negative mutant of Elk-1 that binds to DNA and serum response factor but lacks the phosphorylation-dependent transcriptional activation domain. Journal J. Neurochem Journal Reference v97 i1 p8 Journal Link http://www.blackwell-synergy.com/doi/full/10.1111/j.1471-4159.2006.03749.x -------------------------------------------------------------------------------- MedLine Reference 162101848:11031 Sentence One possibility is that the sequence-specificity of DNA recognition by Sd is augmented by the coactivator; this could be achieved, for example, if Vg itself contacts some bases or if it alters the stability of Sdthat confer added DNA-binding specificity on a complex by contacting the DNA,
as in the interactions of SAP1 and ELK-1 with serum response factor [ 14 ]. Journal Current Biology Journal Reference v9 i7 p7 Journal Link http://www.current-biology.com/content/article/fulltext?uid=PIIS0960982299801547 Organ wing -------------------------------------------------------------------------------- MedLine Reference 9755064:10025 Sentence Activated Elk-1 interacts with the serum response factor (SRF) to mediate transcription through serum response elements (SREs) and adjacent Ets motif sequences contained within the 5'-flanking region of several genes (reviewed in Ref. 24 ), including the immediate-early gene (IEG) Egr-1 ( 59 ). Journal Cell Phys Journal Reference v275 i4 pC1104 Journal Link http://ajpcell.physiology.org/cgi/content/full/275/4/C1104 Tissue serum -------------------------------------------------------------------------------- MedLine Reference 10196167:10161 Sentence Elk-1 forms a ternary complex with serum response factor and the serum response element (SRE ) that is present in many genes ( 35 ). Journal J. Biol. Chem Journal Reference v274 i16 p10897 Journal Link http://www.jbc.org/cgi/content/full/274/16/10897 Tissue serum -------------------------------------------------------------------------------- MedLine Reference 11053438:10182 Sentence Activation of Transcription Factor Elk1 during Thapsigargin-induced pip92 Expression-- Previous studies have shown that serum response element (SRE ) present in the pip92 promoter can interact with recombinant serum response factor (SRF ) and Elk1 proteins forming a tertiary complex ( 16 , 25 ). Journal J. Biol. Chem Journal Reference v276 i3 p2132 Journal Link http://www.jbc.org/cgi/content/full/276/3/2132 Tissue serum -------------------------------------------------------------------------------- MedLine Reference 11839761:10228 Sentence When phosphorylated by ERK2, Elk-1 forms a complex with the serum response factor and binds the serum response promoter element to enhance transcription from the c- fos promoter. Journal J. Biol. Chem Journal Reference v277 i16 p13889 Journal Link http://www.jbc.org/cgi/content/full/277/16/13889 Tissue serum; PMID 11245588, 12600988, 10477597, 11268, 11133, 11031, 9755064, 11053438, 11839761)
33. ELK1 binds FOS (PromoterBinding ELK1 --+> FOS; -------------------------------------------------------------------------------- Journal Link http://www.jimmunol.org/cgi/content/full/167/2/827 CellType t cell Source Ariadne Pathways MedLine Reference 11441089:1223 Sentence Elk-1 is known to constitutively associate with serum response factor (SRF) homodimers at the serum response element (SRE) of the 5' c- fos gene DNA promoter/enhancer (reviewed by Cahill et al. in Ref. 28 ). Journal J. Immunol Journal Reference v167 i2 p827 (2001) -------------------------------------------------------------------------------- Journal Link http://www.jbc.org/cgi/content/full/271/44/27366 CellType t cell Source Ariadne Pathways MedLine Reference 8910314:1030 Sentence In addition, JNKs up-regulate c-Fos expression by phosphorylation of the ternary complex factor, p62 TCF (Elk-1), which binds the c- fos promoter ( 23 , 25 ). Journal J. Biol. Chem Journal Reference v271 i44 p27366 (1996) -------------------------------------------------------------------------------- Journal Link http://www.jbc.org/cgi/content/full/275/21/16064 CellLineName ags Source Ariadne Pathways MedLine Reference 10747974:1309 Sentence Elk-1 binds the c- fos promoter together with the serum response factor ( SRF ) at the serum response element. Journal J. Biol. Chem Journal Reference v275 i21 p16064 (2000) -------------------------------------------------------------------------------- Journal Link http://www.jbc.org/cgi/content/full/277/43/40911 Source Ariadne Pathways MedLine Reference 12145292:1036 Sentence Subsequently, phosphorylated/activated Elk-1 binds the c- fos promoter and allows transcriptional activation of c- fos , an immediate early response gene ( 10 , 11 ). Journal J. Biol. Chem Journal Reference v277 i43 p40911 (2002) -------------------------------------------------------------------------------- Journal Link http://www.jbc.org/cgi/content/full/273/27/16905 Source Ariadne Pathways MedLine Reference 9642252:1220 Sentence Elk-1 binds to a serum response element within the c- fos promoter region together with a serum response factor, inducing c-Fos expression ( 42 , 52 , 53 ). Journal J. Biol. Chem Journal Reference v273 i27 p16905 (1998); PMID 11441089, 8910314, 10747974, 12145292, 9642252)
34. MAPK3 modifies RPS6K
35. MAPK3 modifies MAPKAPK2 (ProtModification MAPK3 --+> MAPKAPK2; MedLine Reference 10625698:1036 Sentence Activated MAPK interacts with a number of downstream targets, including the p90 ribosomal S6 kinase (p90 Rsk ) ( 19 ) and MAPK-activated protein kinase-2 (MAPKAP-K2 ) ( 20 , 21 ), which are activated by ERK1/2 and p38 MAPK , respectively. Journal J. Biol. Chem Journal Reference v275 i2 p1457 (2000) Journal Link http://www.jbc.org/cgi/content/full/275/2/1457 Organ ventricle CellType myocyte Source Ariadne Pathways -------------------------------------------------------------------------------- MedLine Reference 7923353:0 Sentence MAPK-activated protein kinase-2 (MAPKAP kinase-2) is activated in vitro by the p42 and p44 isoforms of MAPK (p42/p44MAPK). Source Ariadne Pathways -------------------------------------------------------------------------------- MedLine Reference 8900202:1138 Sentence MBP is an efficient substrate for ERK1 and ERK2, whereas GST-cJun (1-169) includes the activating phosphorylation sites Ser-63 and Ser-73, which have been shown to be phosphorylated by SAPK/JNK but not by ERK1, ERK2, or p38 HOG1 ( 3 ). 2 Similarly, hsp27 is an efficient substrate for MAPKAPK2, which in turn is predominantly activated by p38 HOG1, although MAPKAPK2 can also be phosphorylated in vitro by ERK1 and ERK2 ( 29 , 30 ). -- Fig. 2. Journal J. Biol. Chem Journal Reference v271 i43 p27107 (1996) Journal Link http://www.jbc.org/cgi/content/full/271/43/27107 CellLineName Pam 212 Source Ariadne Pathways -------------------------------------------------------------------------------- MedLine Reference 7592979:1021 Sentence In this article we use a recombinant glutathione S -transferase (GST)-MAPKAP kinase 2-fusion protein and various mutants to study the mechanism of activation of MAPKAP kinase 2 by p44 (ERK1) and p38/40 (RK) in vitro . Journal J. Biol. Chem Journal Reference v270 i45 p27213 (1995) Journal Link http://www.jbc.org/cgi/content/full/270/45/27213 Source Ariadne Pathways -------------------------------------------------------------------------------- MedLine Reference 10753939:1120 Sentence The ERK1 and ERK2 activator, MEK1 , has also been observed to activate MAPKAPK2 ( 58 ). Journal J. Biol. Chem Journal Reference v275 i15 p11284 (2000) Journal Link http://www.jbc.org/cgi/content/full/275/15/11284 Source Ariadne Pathways; PMID 10625698, 7923353, 8900202, 7592979, 10753939)
36. MAPK3 modifies ELK4 (ProtModification MAPK3 --+> ELK4; MedLine Reference 9130707 Sentence Sap-1a is phosphorylated by ERK-1. Source Ariadne Pathways; PMID 9130707)
37. MAPK3 modifies ELK1 (ProtModification MAPK3 --+> ELK1; MedLine Reference 10024371:1025 Sentence Induction of the SRE occurs upon formation of a ternary complex with serum response factor, p62 TCF , and the SRE. 118 ERK1/2 was shown to phosphorylate p62 TCF (also known as elk-1 or SAP-1), resulting in enhanced ternary complex formation. 119 Thus, the SRE present in the c- fos promoter may be regulated by angiotensin II??????stimulated ERK1/2 phosphorylation of p62 TCF , as shown for EGF. 119 Activation of ERK1/2 requires activation of Ras and Raf, events that are regulated by tyrosine phosphorylation. Journal J. Neurosci Journal Reference v19 i5 p1876 (1999) Journal Link http://www.blackwell-synergy.com/links/doi/10.1046/j.1471-4159.2002.01075.x/full/ Tissue fat Organ liver CellType eosinophil CellLineName CWSV1 Source Ariadne Pathways -------------------------------------------------------------------------------- MedLine Reference 11751459:1010 Sentence On bryo 1 treatment, the activity of ERK2 (p42) rapidly increased, with ERK1 (p44) protein levels remaining constant. p44/42 immunoprecipitates from lysates of bryo 1-treated cells had increased their ability to phosphorylate the transcription factor Elk-1. Journal Cell Growth and Diff Journal Reference v12 i12 p641 (2001) Journal Link http://cgd.aacrjournals.org/cgi/content/full/12/12/641 Tissue lymph CellLineName reh Source Ariadne Pathways -------------------------------------------------------------------------------- MedLine Reference 11782488:1286 Sentence It was also reported that BMK1 activation is required for neurotrophin stimulation of MEF2C in both cortical neurons and PC12 cells, distinct from ERK1/2-induced activation of Elk1 and CREB transcription factors ( 30 ). Journal J. Biol. Chem Journal Reference v277 i11 p9614 (2002) Journal Link http://www.jbc.org/cgi/content/full/277/11/9614 Tissue cortex CellType neural CellLineName PC 12 Source Ariadne Pathways -------------------------------------------------------------------------------- MedLine Reference 11297525:1051 Sentence In addition, the activation of ERK1/2 correlated with increased activation of the downstream transcription factor Elk-1. Journal J. Biol. Chem Journal Reference v276 i18 p15537 (2001) Journal Link http://www.jbc.org/cgi/content/full/276/18/15537 Tissue marrow Source Ariadne Pathways -------------------------------------------------------------------------------- MedLine Reference 12032150:1015 Sentence In the nucleus, activated ERK1/2 continuously phosphorylate Elk-1, leading to the prolonged expression of c- fos , which results in the expression of several genes such as matrix metalloproteinase (mmp)-9 ;
MMP-9 activity is required for the induction of the cell motility response. Journal J. Biol. Chem Journal Reference v277 i31 p28256 (2002) Journal Link http://www.jbc.org/cgi/content/full/277/31/28256 Organ kidney CellLineName Madin Darby Source Ariadne Pathways -------------------------------------------------------------------------------- MedLine Reference 9020136:1065 Sentence Likewise GST-Sap, the GST fusion protein containing the C-terminal activation domain of Elk-1 was more readily phosphorylated by ERK-1 than by JNK-1 in vitro (Fig. 1 A , lower right panel ), although this difference was not as pronounced as with GST-Sap. -- Fig. 1. Journal J. Biol. Chem Journal Reference v272 i7 p4219 (1997) Journal Link http://www.jbc.org/cgi/content/full/272/7/4219 Source Ariadne Pathways -------------------------------------------------------------------------------- MedLine Reference 11408617:1037 Sentence Once activated, ERK1/2 can phosphorylate a ternary complex factor, Elk-1, that further interacts with serum response factor and induces the transcription of c-fos through serum-responsive element (Karin, 1995 ). Journal Mol. Pharm Journal Reference v60 i1 p217 (2001) Journal Link http://molpharm.aspetjournals.org/cgi/content/full/60/1/217 Source Ariadne Pathways -------------------------------------------------------------------------------- MedLine Reference 12239223:1248 Sentence ERK1/2 then activates transcription factor ELK-1, whereas JNK and p38 MAPK activate ATF2 . Journal J. Biol. Chem Journal Reference v277 i50 p48755 (2002) Journal Link http://www.jbc.org/cgi/content/full/277/50/48755 Source Ariadne Pathways -------------------------------------------------------------------------------- MedLine Reference 11463794:1190 Sentence A, phosphorylation of Elk1 by HA-ERK1 and HA-ERK1b. Journal J. Biol. Chem Journal Reference v276 i38 p35280 (2001) Journal Link http://www.jbc.org/cgi/content/full/276/38/35280 CellLineName COS-7 Source Ariadne Pathways -------------------------------------------------------------------------------- MedLine Reference 12498787:4 Sentence Since Erk1 and Erk2 regulate transcription from the Fos serum response element (SRE) by phosphorylating the ternary complex factors Elk-1 and SAP-1 ( Treisman, 1995 ), we examined the effect of integrin ligation on the Fos SRE. Journal Renal Phys Journal Reference v276 i29 p26814 (2001) Journal Link http://www.jbc.org/cgi/content/full/276/29/26814 Source Ariadne Pathways; PMID 15963952, 11751459, 11782488, 11297525, 12032150, 11408617, 12239223, 11463794, 12498787)
38. MAP2K1 modifies MAPK1 (ProtModification MAP2K1 --+> MAPK1; -------------------------------------------------------------------------------- MedLine Reference 10428835:1222 Sentence PD98059 is a specific inhibitor for MKK1 and -2 ( 56 ), upstream kinases that phosphorylate and activate ERK ( 15 , 57 ). Journal J. Biol. Chem Journal Reference v274 i32 p22569 (1999) Journal Link http://www.jbc.org/cgi/content/full/274/32/22569 Tissue cortex CellType neural CellLineName DIV Source Ariadne Pathways -------------------------------------------------------------------------------- MedLine Reference 12529254:1190 Sentence The present study provides direct evidence that the P2X7-R can mediate ERK1/2 activation through a cellular pathway that is dependent on intracellular and extracellular Ca2+, Pyk2, c-Src, PI 3-K, and MEK1/2. Journal Cell Phys Journal Reference v284 i2 pC571 (2003) Journal Link http://ajpcell.physiology.org/cgi/content/full/284/2/C571 CellType macrophage Source Ariadne Pathways -------------------------------------------------------------------------------- MedLine Reference 10827000:1180 Sentence MEK1 activity was assayed in muscle protein by measuring the ability of MEK1 immune complexes to phosphorylate a recombinant kinase-inactive MAPK (p42MAPK). Journal Endocrin. Metabol Journal Reference v278 i6 pE992 (2000) Journal Link http://ajpendo.physiology.org/cgi/content/full/278/6/E992 Tissue muscle Source Ariadne Pathways -------------------------------------------------------------------------------- MedLine Reference 12746434:1159 Sentence These activation kinetic data are consistent with the fact that ERK1/2 is specifically activated by MEK1/2. Journal J. Biol. Chem Journal Reference v278 i31 p29000 (2003) Journal Link http://www.jbc.org/cgi/content/full/278/31/29000 Source Ariadne Pathways -------------------------------------------------------------------------------- MedLine Reference 9207092:1125 Sentence Control experiments demonstrated that ERK2 and p38alpha were activated by their cognate MAP kinase kinases, MKK1 and MKK6 (data not shown). Journal PNAS Journal Reference v94 i14 p7337 (1997) Journal Link http://www.pnas.org/cgi/content/full/94/14/7337 Source Ariadne Pathways -------------------------------------------------------------------------------- MedLine Reference 10636870:1150 Sentence MEK1/2 inhibition prevents H 2 O 2 -mediated activation of ERK1/2 to a greater extent than activation of p90RSK. Journal J. Biol. Chem Journal Reference v275 i3 p1739 (2000) Journal Link http://www.jbc.org/cgi/content/full/275/3/1739 CellLineName JURKAT Source Ariadne Pathways -------------------------------------------------------------------------------- MedLine Reference 11303030:1103 Sentence The closely related mammalian kinases, ERK1 and ERK2 (also called p44 and p42),
are activated by the MEK1/2 kinases in response to mitogenic signals. Journal J. Biol. Chem Journal Reference v276 i24 p20805 (2001) Journal Link http://www.jbc.org/cgi/content/full/276/24/20805 Source Ariadne Pathways -------------------------------------------------------------------------------- MedLine Reference 11571230:1117 Sentence Assessment of VES-induced differentiation after blockage of ERK1/2 activation by MEK1 using the chemical inhibitor PD 98059. Journal Cell Growth and Diff Journal Reference v12 i9 p471 (2001) Journal Link http://cgd.aacrjournals.org/cgi/content/full/12/9/471 Source Ariadne Pathways -------------------------------------------------------------------------------- MedLine Reference 12226077:1214 Sentence Expression of dominant negative MEK1 significantly attenuates the bFGF-induced phosphorylation of ERK1/2 (Fig. 3 C , lane 4 on the bottom panel ). Journal J. Biol. Chem Journal Reference v277 i46 p44417 (2002) Journal Link http://www.jbc.org/cgi/content/full/277/46/44417 Source Ariadne Pathways -------------------------------------------------------------------------------- MedLine Reference 12960148:1141 Sentence Furthermore, S100A1-mediated activation of ERK 1/2 could be prevented by preincubation with PD98095 (2-10 µM ) ( Fig. 6 B ), a specific inhibitor of MEK1 ( 26 , 27 ). Journal J. Biol. Chem Journal Reference v278 i48 p48404 (2003) Journal Link http://www.jbc.org/cgi/content/full/278/48/48404 Source Ariadne Pathways; PMID 10428835, 12529254, 10827000, 12746434, 9207092, 10636870, 11303030, 11571230, 12226077, 12960148)
39. MAP2K1 modifies MAPK3 (ProtModification MAP2K1 --+> MAPK3; -------------------------------------------------------------------------------- MedLine Reference 9927426:1014 Sentence Both p42 and p44MAPK are activated by dual phosphorylation on a threonine and a tyrosine residue, achieved by the dual-specificity kinase MKK1/2. Journal EMBO Journal Reference v18 i3 p664 (1999) Journal Link http://embojournal.npgjournals.com/cgi/content/full/18/3/664 CellType fibroblast CellLineName PC 12 Source Ariadne Pathways -------------------------------------------------------------------------------- MedLine Reference 12393899:1257 Sentence Furthermore, expression of a constitutively active MKK1, which directly activated ERK1/2, suppressed cortical neuron apoptosis induced by expression of recombinant wild-type GSK3eta or the GSK3eta(S9A) mutant. Journal J. Biol. Chem Journal Reference v277 i51 p49577 (2002) Journal Link http://www.jbc.org/cgi/content/full/277/51/49577 Tissue cortex Source Ariadne Pathways -------------------------------------------------------------------------------- MedLine Reference 10958792:5 Sentence In the ovarian carcinoma cell line A2780, inhibition of ERK1/2 activation with the mitogen-activated protein kinase/ERK kinase 1 (MEK1) inhibitor PD98059 resulted in decreased p53 protein half-life and diminished accumulation of p53 protein during exposure to cisplatin. CellLineName A2780 Source Ariadne Pathways -------------------------------------------------------------------------------- MedLine Reference 9159118:3 Sentence Inhibiting activation of ERK1 and ERK2 with the MEK1/2 inhibitor PD98059 has no effect on insulin secretion, indicating that ERK activity is not necessary for secretion under these conditions. Source Ariadne Pathways -------------------------------------------------------------------------------- MedLine Reference 11673351:5 CellType cardiomyocyte Source Ariadne Pathways -------------------------------------------------------------------------------- MedLine Reference 10711350:4 Sentence PD98059, a specific inhibitor of MEK-1 which phosphorylates p44/p42 MAP kinase, strongly suppressed both the thapsigargin (30 nM)- and TPA (30 nM)-induced histamine production, whereas SB203580, a specific inhibitor of p38 MAP kinase, inhibited them only partially. 6. CellType macrophage CellLineName RAW264.7 Source Ariadne Pathways -------------------------------------------------------------------------------- MedLine Reference 11496823:2 Sentence PD98059, a specific inhibitor of MEK-1 which phosphorylates p44/p42 MAP kinase, strongly suppressed the thapsigargin-induced histamine production, the increase in HDC mRNA level and 74-kDa HDC protein expression. CellType macrophage CellLineName RAW264.7 Source Ariadne Pathways -------------------------------------------------------------------------------- MedLine Reference 9235901:1031 Sentence In the mammalian Erk1/2 pathway,
the proximal kinases Raf-1 and B-Raf phosphorylate and activate the dual function threonine/tyrosine kinases MAP/Erk kinases 1 and 2, which in turn phosphorylate Erk1/2. Journal J. Biol. Chem Journal Reference v272 i31 p19125 (1997) Journal Link http://www.jbc.org/cgi/content/full/272/31/19125 Organ heart CellType myocyte CellLineName AR Source Ariadne Pathways; PMID 9927426, 12393899, 10958792, 9159118, 10711350, 11496823, 9235901)
40. RASGRF1 stimulates RHOA (DirectRegulation RASGRF1 --+> RHOA; 11058585 (CellType: neural) We recently isolated a putative GEF , termed p190RhoGEF that binds to RhoA and, when overexpressed in neuronal cells, induces cell rounding and inhibits neurite outgrowth. 12496377 (CellType: b cell, CellLineName: WEHI 231) CD40-induced cellular changes and the colocalization of p190RhoGEF with RhoA The enhanced p190RhoGEF expression after a 48-h CD40 stimulation was also shown by an indirect immunofluorescence for endogenous p190RhoGEF in WEHI 231 B cells (Fig. 2 A , 50–60% induction).; PMID 11058585, 12496377)
41. RASGRF1 stimulates Ras (DirectRegulation RASGRF1 --+> Ras; 8626650 Here we report that mutations within the switch 2 domain of Ras (residues 62-69) inhibit activation of Ras by the mammalian GEFs, Sos1, and GRF/CDC25Mm. 1447167 As a consequence, the CDC25Mm induces a rapid formation of the biologically active Ras.GTP complex. (Tissue: blood, CellType: b cell) Phosphorylation of RasGRP3 by PKC may be critical to modulate its association with Ras at the plasma membrane and the subsequent activation of the ERK MAPK cascade. 14749369 Furthermore, we have recently demonstrated that the ability of RasGRF1 to activate Ras is regulated by the Rho family GTPase Cdc42, by a mechanism that entails the translocation of RasGRF1 to the cell particulate fraction ( 3 , 4 ). 14676298 (CellType: b cell) This defective Ras activation is suppressed by the expression of RasGRP3 as a membrane-attached form, suggesting that phospholipase C-gamma2 regulates RasGRP3 localization and thereby Ras activation. 11500497 Our results suggest that mUBPy may play a role in controlling degradation of CDC25 Mm , thus regulating the level of this Ras-guanine nucleotide exchange factor. 15572660 (Tissue: endothelial) However, RasGRP2 is a Rap1 activator and not a Ras activator, whereas RasGRP3 is an activator of Ras and Rap1. 15213298 RasGRP3 activates both Ras and Rap1 (Yamashita et al., 2000 ), and RasGRP4 activates Ras (Reuther et al., 2002 ; Yang et al., 2002 ). 8717044 (CellLineName: COS-7) These results demonstrate a G-protein-coupled mechanism for Ras activation, mediated by p140 Ras-GRF. 8700529 (CellLineName: CHO) Transient expression of CDC25Mm in CHO cells activates Ras.; PMID 8626650, 1447167, 14749369, 14676298, 11500497, 15572660, 15213298, 8717044, 8700529)
42. RASGRF1 stimulates RAP1A (DirectRegulation RASGRF1 --+> RAP1A; 10196191 In contrast, mutation of residue 70 does not affect the interaction of Cdc25 Mm with Rap1A and even increases the activity toward Ras(Q70L) almost 2-fold, indicating that residue 70 has an important role in the interaction with C3G but not as much with Cdc25 Mm . 15572660 (Tissue: endothelial) However, RasGRP2 is a Rap1 activator and not a Ras activator, whereas RasGRP3 is an activator of Ras and Rap1. 15213298 RasGRP3 activates both Ras and Rap1 (Yamashita et al., 2000 ), and RasGRP4 activates Ras (Reuther et al., 2002 ; Yang et al., 2002 ).; PMID 10196191, 15572660, 15213298)
43. RHOA stimulates MAP3K1 (DirectRegulation RHOA --+> MAP3K1,; 15492006 (Tissue: endoderm) The recent observation that p115RhoGEF and RhoA can bind to MEKK, especially MEKK1 directly, might suggest an alternative pathway from Galpha13 to MEKK activation ( 55 , 59 ). (CellLineName: AP) 11315998 (CellLineName: AP) Moreover, SB203580, a specific inhibitor of p38 mitogen-activated protein kinase (MAPK), and PD-98059, a specific inhibitor of MAPK kinase (MEKK), also reduced IL-1alpha and RhoA expression in Ap cells.; PMID 15492006, 11315998)
44. MAP3K1 modifies MAP2K2 (ProtModification MAP3K1 --+> MAP2K2; 9328344 (CellLineName: 293) MEK2 is Activated by MEKK1 and Ligands for Multiple Receptor Types in 293 Cells 293 cells transfected with HA-MEKK1 or empty vector were stimulated with EGF, carbachol, phorbol 12-myristate 13-acetate, and A1F 4 - as described. 12242299 Conceivably, the two compounds may act through distinct mechanisms, in which U-0126 directly suppresses MKK1/2 activity, whereas PD-98059 suppresses MKK1/2 phosphorylation and activation by upstream kinases such as Raf-1 or MEK kinase-1 ( 5 , 17 ). 8969228 (CellType: neutrophil) Our data suggest that in human neutrophils both MEK1 and MEK2 are activated by MEKK and that PI 3-kinase may modulate MEKK activation and that of its two downstream components (MEK and MAPK). 11588191 (CellLineName: PC 12) In parallel experiments, we verified that c-MEKK1 led to phosphorylation of MAP kinase through a mechanism involving MEK-1/2 activation by examining effects of the MEK-1/2 inhibitor U0126. 7797459 MEKK1 can activate MKK4, MKK3, MEK1, and MEK2( 27 , 46 , 47 ) , suggesting that MEKKs have a broader substrate specificity than MEKs. 9162092 Additionally, the catalytic domain of MEKK1 activated MEK1 and MEK2 in vitro and interacted with MEK in the yeast two-hybrid system. 8940180 Furthermore, expression of MEKK1 in mammalian cells led to the constitutive activation of Mek1 and Mek2 but not of Erk2 ( 34 ). 10918063 (Tissue: squamous, CellType: keratinocyte, CellLineName: TBE) MEKK1 phosphorylates MKK1/2, which then activates two downstream kinases, ERK1 and ERK2, to stimulate the binding of transcription factors to regulate target gene expression ( 68 ).; PMID 10918063, 9328344, 12242299, 8969228, 11588191, 7797459, 9162092, 8940180)